Retinol metabolism in Clarias magur

Class: Cofactor metabolism. Proteins placed by automatic annotation (unreviewed entries).

Member: NADP-retinol dehydrogenase (EC 1.1.1.300). Genes: rdh10a (DAT39_009066, A0A8J4X220), rdh10b (DAT39_001302, A0A8J4XBF1)
  all-trans-retinol + NADP(+) = all-trans-retinal + NADPH + H(+) [RHEA:25033]
